Organism: Manihot esculenta
Source: MapMan bin assignment (MapMan store resource 540)

Genes assigned to this bin (2):
- LOC110601010 (pentatricopeptide repeat-containing protein At2g03880, mitochondrial)
- LOC110618284 (pentatricopeptide repeat-containing protein At1g74600, chloroplastic)

MapMan bin: RNA processing > organelle machinery > RNA modification > C-to-U RNA editing > PPR-type RNA editing factor activities > RNA editing factor (OTP87)
Identifier: 16.6.2.2.4.28
Parent bin: RNA processing > organelle machinery > RNA modification > C-to-U RNA editing > PPR-type RNA editing factor activities
